Fatty acids biosynthesis in Coraliomargarita akajimensis DSM 45221

Genome GCF_000025905.1 (Verrucomicrobiota); 11 of 15 orthologous groups present.

- AccA, Acetyl-CoA carboxylase alpha subunit (COG0825; EC 6.4.1.2): CAKA_RS07120 (WP_013043183.1, 329 aa)
  hydrogencarbonate + acetyl-CoA + ATP = malonyl-CoA + ADP + phosphate + H(+)
- AccB, Biotin carboxyl carrier protein (COG0511): CAKA_RS09250 (WP_217175510.1, 175 aa)
- AccD, Acetyl-CoA carboxylase beta subunit (COG0777; EC 6.4.1.2): CAKA_RS09795 (WP_013043711.1, 284 aa)
  hydrogencarbonate + acetyl-CoA + ATP = malonyl-CoA + ADP + phosphate + H(+)
- FabD, Malonyl CoA-acyl carrier protein transacylase (COG0331; EC 2.3.1.39): CAKA_RS03700 (WP_041745524.1, 302 aa)
  holo-[ACP] + malonyl-CoA = malonyl-[ACP] + CoA
- FabH, 3-oxoacyl-[acyl-carrier-protein] synthase III (COG0332; EC 2.3.1.41;EC 2.3.1.180): CAKA_RS09445 (WP_013043641.1, 346 aa), CAKA_RS11780 (WP_013044110.1, 358 aa), CAKA_RS14670 (WP_013044678.1, 332 aa)
  a fatty acyl-[ACP] + malonyl-[ACP] + H(+) = a 3-oxoacyl-[ACP] + holo-[ACP] + CO2; malonyl-[ACP] + acetyl-CoA + H(+) = 3-oxobutanoyl-[ACP] + CO2 + CoA
- FabG, 3-oxoacyl-[acyl-carrier-protein] reductase (COG1028; EC 1.1.1.100): CAKA_RS00405 (WP_041745279.1, 248 aa), CAKA_RS01070 (WP_013041978.1, 265 aa), CAKA_RS01075 (WP_174259141.1, 254 aa), CAKA_RS02195 (WP_013042206.1, 271 aa), CAKA_RS02385 (WP_013042244.1, 229 aa), CAKA_RS02505 (WP_013042269.1, 250 aa), CAKA_RS04455 (WP_013042661.1, 256 aa), CAKA_RS06515 (WP_013043061.1, 248 aa), CAKA_RS09770 (WP_013043706.1, 236 aa), CAKA_RS11790 (WP_013044112.1, 244 aa), CAKA_RS11805 (WP_013044115.1, 231 aa), CAKA_RS12055 (WP_217175528.1, 254 aa), CAKA_RS13820 (WP_013044514.1, 233 aa), CAKA_RS14235 (WP_013044596.1, 261 aa)
  a (3R)-hydroxyacyl-[ACP] + NADP(+) = a 3-oxoacyl-[ACP] + NADPH + H(+)
- FabA, 3-hydroxymyristoyl/3-hydroxydecanoyl-[acyl carrier protein] dehydratase (COG0764; EC 4.2.1.59): CAKA_RS07975 (WP_013043352.1, 443 aa), CAKA_RS09455 (WP_013043643.1, 147 aa)
  a (3R)-hydroxyacyl-[ACP] = a (2E)-enoyl-[ACP] + H2O
- FabI, Enoyl-[acyl-carrier-protein] reductase (COG0623; EC 1.3.1.9): CAKA_RS09450 (WP_013043642.1, 268 aa)
  a 2,3-saturated acyl-[ACP] + NAD(+) = a (2E)-enoyl-[ACP] + NADH + H(+)
- FabB, 3-oxoacyl-[acyl-carrier-protein] synthase (COG0304; EC 2.3.1.41): CAKA_RS06505 (WP_013043059.1, 418 aa), CAKA_RS09185 (WP_013043590.1, 411 aa)
  a fatty acyl-[ACP] + malonyl-[ACP] + H(+) = a 3-oxoacyl-[ACP] + holo-[ACP] + CO2
- CaiD, Enoyl-CoA hydratase/carnithine racemase (COG1024; EC 4.2.1.17;EC 4.2.1.149): CAKA_RS01045 (WP_013041973.1, 260 aa)
  (1) a 4-saturated-(3S)-3-hydroxyacyl-CoA = a (3E)-enoyl-CoA + H2O. (2) a (3S)-3-hydroxyacyl-CoA = a (2E)-enoyl-CoA + H2O; (R)-carnitinyl-CoA = crotonobetainyl-CoA + H2O
- AcpP, Acyl carrier protein (COG0236): CAKA_RS06510 (WP_013043060.1, 84 aa), CAKA_RS09190 (WP_013043591.1, 83 aa)
Not found in this genome: AccC (COG0439), PaaJ (COG0183), FadB (COG1250), CaiA (COG1960)
